# Coenzyme metabolism > iron-sulfur cluster assembly machinery > mitochondrial ISC system > transfer phase > scaffold protein (NFU4/5)

Organism: Setaria viridis
Source: MapMan bin assignment (PLAZA 5.0)

Genes assigned to this bin (1):
- LOC117864277 (nifU-like protein 4, mitochondrial)

Identifier: 7.11.2.2.2
Parent bin: Coenzyme metabolism > iron-sulfur cluster assembly machinery > mitochondrial ISC system > transfer phase
